One subsystem of EMBL GEMs Truepera radiovictrix DSM 17093, a genome-scale metabolic model of Truepera radiovictrix DSM 17093: 71 reactions and 51 genes.
The model file names no subsystems; reactions are grouped by the subsystem or pathway that their identifiers have in BiGG, VMH, KEGG or MetaCyc, so a group may be only a fragment of its pathway.

reaction | equation | compartment | EC | gene rule | PMID
1,2 diacylglycerol transport via flipping (periplasm to cytoplasm, n-C14:0) | 1,2-Diacyl-sn-glycerol (ditetradecanoyl, n-C14:0) [periplasm] → 1,2-Diacyl-sn-glycerol (ditetradecanoyl, n-C14:0) [cytosol] | several | - | - | -
1,2 diacylglycerol transport via flipping (periplasm to cytoplasm, n-C16:0) | 1,2-Diacyl-sn-glycerol (dihexadecanoyl, n-C16:0) [periplasm] → 1,2-Diacyl-sn-glycerol (dihexadecanoyl, n-C16:0) [cytosol] | several | - | - | -
1,2 diacylglycerol transport via flipping (periplasm to cytoplasm, n-C16:1) | 1,2-Diacyl-sn-glycerol (dihexadec-9-enoyl, n-C16:1) [periplasm] → 1,2-Diacyl-sn-glycerol (dihexadec-9-enoyl, n-C16:1) [cytosol] | several | - | - | -
1,2 diacylglycerol transport via flipping (periplasm to cytoplasm, n-C18:0) | 1,2-Diacyl-sn-glycerol (dioctadecanoyl, n-C18:0) [periplasm] → 1,2-Diacyl-sn-glycerol (dioctadecanoyl, n-C18:0) [cytosol] | several | - | - | -
1,2 diacylglycerol transport via flipping (periplasm to cytoplasm, n-C18:1) | 1,2-Diacyl-sn-glycerol (dioctadec-11-enoyl, n-C18:1) [periplasm] → 1,2-Diacyl-sn-glycerol (dioctadec-11-enoyl, n-C18:1) [cytosol] | several | - | - | -
2-Acyl-sn-glycero-3-phosphoethanolamine (n-C14:0) transporter via facilitated diffusion (periplasm) | 2-Acyl-sn-glycero-3-phosphoethanolamine (n-C14:0) [periplasm] → 2-Acyl-sn-glycero-3-phosphoethanolamine (n-C14:0) [cytosol] | several | - | - | -
2-Acyl-sn-glycero-3-phosphoethanolamine (n-C14:1) transporter via facilitated diffusion (periplasm) | 2-Acyl-sn-glycero-3-phosphoethanolamine (n-C14:1) [periplasm] → 2-Acyl-sn-glycero-3-phosphoethanolamine (n-C14:1) [cytosol] | several | - | - | -
2-Acyl-sn-glycero-3-phosphoethanolamine (n-C16:0) transporter via facilitated diffusion (periplasm) | 2-Acyl-sn-glycero-3-phosphoethanolamine (n-C16:0) [periplasm] → 2-Acyl-sn-glycero-3-phosphoethanolamine (n-C16:0) [cytosol] | several | - | - | -
2-Acyl-sn-glycero-3-phosphoethanolamine (n-C18:0) transporter via facilitated diffusion (periplasm) | 2-Acyl-sn-glycero-3-phosphoethanolamine (n-C18:0) [periplasm] → 2-Acyl-sn-glycero-3-phosphoethanolamine (n-C18:0) [cytosol] | several | - | - | -
2-Acyl-sn-glycero-3-phosphoethanolamine (n-C18:1) transporter via facilitated diffusion (periplasm) | 2-Acyl-sn-glycero-3-phosphoethanolamine (n-C18:1) [periplasm] → 2-Acyl-sn-glycero-3-phosphoethanolamine (n-C18:1) [cytosol] | several | - | - | -
2-Acyl-sn-glycero-3-phosphoglycerol (n-C16:1) transporter via facilitated diffusion (periplasm) | 2-Acyl-sn-glycero-3-phosphoglycerol (n-C16:1) [periplasm] → 2-Acyl-sn-glycero-3-phosphoglycerol (n-C16:1) [cytosol] | several | - | - | -
2-Acyl-sn-glycero-3-phosphoglycerol (n-C18:0) transporter via facilitated diffusion (periplasm) | 2-Acyl-sn-glycero-3-phosphoglycerol (n-C18:0) [periplasm] → 2-Acyl-sn-glycero-3-phosphoglycerol (n-C18:0) [cytosol] | several | - | - | -
2-Acyl-sn-glycero-3-phosphoglycerol (n-C18:1) transporter via facilitated diffusion (periplasm) | 2-Acyl-sn-glycero-3-phosphoglycerol (n-C18:1) [periplasm] → 2-Acyl-sn-glycero-3-phosphoglycerol (n-C18:1) [cytosol] | several | - | - | -
4 hydroxyphenylacetate transport in via proton symport periplasm | H+ [periplasm] + 4-Hydroxyphenylacetate [periplasm] → H+ [cytosol] + 4-Hydroxyphenylacetate [cytosol] | several | - | WP_013176981.1 or WP_013178901.1 | -
Acetate reversible transport via proton symport (periplasm) | Acetate [periplasm] + H+ [periplasm] ⇌ Acetate [cytosol] + H+ [cytosol] | several | - | WP_013176775.1 | -
Na+/Acetate symport (periplasm) | Acetate [periplasm] + Sodium [periplasm] ⇌ Acetate [cytosol] + Sodium [cytosol] | several | - | WP_013176775.1 | -
L-arginine transport via ABC system (periplasm) | ATP [cytosol] + H2O [cytosol] + L-Arginine [periplasm] → ADP [cytosol] + L-Arginine [cytosol] + H+ [cytosol] + Phosphate [cytosol] | several | 3.6.3.21 | WP_013178491.1 and WP_013178494.1 and WP_041947239.1 and WP_049773087.1 | -
L-asparagine reversible transport via proton symport (periplasm) | L-Asparagine [periplasm] + H+ [periplasm] ⇌ L-Asparagine [cytosol] + H+ [cytosol] | several | - | - | -
L-aspartate transport via ABC system (periplasm) | ATP [cytosol] + H2O [cytosol] + L-Aspartate [periplasm] → ADP [cytosol] + L-Aspartate [cytosol] + H+ [cytosol] + Phosphate [cytosol] | several | 3.6.3.21 | WP_013178491.1 and WP_013178494.1 and WP_041947239.1 and WP_049773087.1 | -
Butyrate transport via proton symport, reversible (periplasm) | Butyrate (n-C4:0) [periplasm] + H+ [periplasm] ⇌ Butyrate (n-C4:0) [cytosol] + H+ [cytosol] | several | - | WP_013176775.1 | -
Butyrate transport via sodium symport (periplasm) | Butyrate (n-C4:0) [periplasm] + Sodium [periplasm] → Butyrate (n-C4:0) [cytosol] + Sodium [cytosol] | several | - | WP_013176775.1 | -
Calcium transport via ABC system (periplasm) | ATP [cytosol] + H2O [cytosol] + Calcium [periplasm] → ADP [cytosol] + Calcium [cytosol] + H+ [cytosol] + Phosphate [cytosol] | several | 3.6.3.8 | WP_013177286.1 | -
Copper transport via ABC system (periplasm) | ATP [cytosol] + H2O [cytosol] + Cu2+ [periplasm] → ADP [cytosol] + Cu2+ [cytosol] + H+ [cytosol] + Phosphate [cytosol] | several | 3.6.3.4 | WP_013177363.1 and WP_013177364.1 and WP_013177365.1 | -
D-arabinose transport via proton antiport (periplasm) | H+ [periplasm] + D Arabinose [cytosol] → H+ [cytosol] + D Arabinose [periplasm] | several | - | WP_013179347.1 | -
Sn-glycerol-3-phosphoethanolamine transport via ABC system (periplasm) | ATP [cytosol] + H2O [cytosol] + Sn-Glycero-3-phosphoethanolamine [periplasm] → ADP [cytosol] + Sn-Glycero-3-phosphoethanolamine [cytosol] + H+ [cytosol] + Phosphate [cytosol] | several | - | (WP_013177102.1 and WP_013177103.1 and WP_013178823.1 and WP_013179085.1) or (WP_013177102.1 and WP_013177103.1 and WP_013178823.1 and WP_041947266.1) | -
Sn-glycerol-3-phosphoglycerol transport via ABC system (periplasm) | ATP [cytosol] + H2O [cytosol] + Glycerophosphoglycerol [periplasm] → ADP [cytosol] + Glycerophosphoglycerol [cytosol] + H+ [cytosol] + Phosphate [cytosol] | several | - | (WP_013177102.1 and WP_013177103.1 and WP_013178823.1 and WP_013179085.1) or (WP_013177102.1 and WP_013177103.1 and WP_013178823.1 and WP_041947266.1) | -
D-glucose transport via ABC system (periplasm) | ATP [cytosol] + H2O [cytosol] + D-Glucose [periplasm] → ADP [cytosol] + D-Glucose [cytosol] + H+ [cytosol] + Phosphate [cytosol] | several | 3.6.3.17 | WP_013176816.1 and WP_013176817.1 and WP_013176818.1 and WP_013178823.1 | -
D-gluconate transport via proton symport, reversible (periplasm) | D-Gluconate [periplasm] + H+ [periplasm] ⇌ D-Gluconate [cytosol] + H+ [cytosol] | several | - | - | -
L-glutamate transport via ABC system (periplasm) | ATP [cytosol] + H2O [cytosol] + L-Glutamate [periplasm] → ADP [cytosol] + L-Glutamate [cytosol] + H+ [cytosol] + Phosphate [cytosol] | several | 3.6.3.21 | WP_013178491.1 and WP_013178494.1 and WP_041947239.1 and WP_049773087.1 | -
Sn-Glycerol 3-phosphate transport via ABC system (periplasm) | ATP [cytosol] + H2O [cytosol] + Glycerol 3-phosphate [periplasm] → ADP [cytosol] + Glycerol 3-phosphate [cytosol] + H+ [cytosol] + Phosphate [cytosol] | several | 3.6.3.20 | (WP_013177102.1 and WP_013177103.1 and WP_013178823.1 and WP_013179085.1) or (WP_013177102.1 and WP_013177103.1 and WP_013178823.1 and WP_041947266.1) | -
H2O transport via diffusion (periplasm) | H2O [periplasm] ⇌ H2O [cytosol] | several | - | WP_013179078.1 (can also be spontaneous) | -
L-isoleucine transport via ABC system (periplasm) | ATP [cytosol] + H2O [cytosol] + L-Isoleucine [periplasm] → ADP [cytosol] + H+ [cytosol] + L-Isoleucine [cytosol] + Phosphate [cytosol] | several | - | (WP_013178491.1 and WP_013178494.1 and WP_041947239.1 and WP_049773087.1) or (WP_013177089.1 and WP_013178365.1 and WP_013178367.1 and WP_013178831.1 and WP_041947604.1) | -
L-leucine transport via ABC system (periplasm) | ATP [cytosol] + H2O [cytosol] + L-Leucine [periplasm] → ADP [cytosol] + H+ [cytosol] + L-Leucine [cytosol] + Phosphate [cytosol] | several | - | (WP_013178491.1 and WP_013178494.1 and WP_041947239.1 and WP_049773087.1) or (WP_013177087.1 and WP_013177474.1 and WP_013178830.1 and WP_013178831.1 and WP_041947604.1) or (WP_013177088.1 and WP_013177474.1 and WP_013178829.1 and WP_013178830.1 and WP_041947604.1) or (WP_013177089.1 and WP_013178365.1 and WP_013178367.1 and WP_013178831.1 and WP_041947604.1) or (WP_013177474.1 and WP_013178829.1 and WP_013178830.1 and WP_013178831.1 and WP_041947604.1) | -
L-leucine reversible transport via proton symport (periplasm) | H+ [periplasm] + L-Leucine [periplasm] ⇌ H+ [cytosol] + L-Leucine [cytosol] | several | - | - | -
Melibiose transport in via symport (periplasm) | H+ [periplasm] + Melibiose [periplasm] → H+ [cytosol] + Melibiose [cytosol] | several | - | WP_013179183.1 | -
Manganese (Mn+2) transport in via proton symport (periplasm) | H+ [periplasm] + Mn2+ [periplasm] → H+ [cytosol] + Mn2+ [cytosol] | several | - | WP_013177274.1 and WP_013177275.1 and WP_013177276.1 | -
Phosphatidate transport via ABC system (n-C14:0, periplasm) | ATP [cytosol] + H2O [cytosol] + 1,2-ditetradecanoyl-sn-glycerol 3-phosphate [cytosol] → ADP [cytosol] + H+ [cytosol] + Phosphate [cytosol] + 1,2-ditetradecanoyl-sn-glycerol 3-phosphate [periplasm] | several | - | WP_013176707.1 or WP_013179007.1 | -
Phosphatidate transport via ABC system (n-C14:1, periplasm) | ATP [cytosol] + H2O [cytosol] + 1,2-ditetradec-7-enoyl-sn-glycerol 3-phosphate [cytosol] → ADP [cytosol] + H+ [cytosol] + Phosphate [cytosol] + 1,2-ditetradec-7-enoyl-sn-glycerol 3-phosphate [periplasm] | several | - | WP_013176707.1 or WP_013179007.1 | -
Phosphatidate transport via ABC system (n-C16:0, periplasm) | ATP [cytosol] + H2O [cytosol] + 1,2-dihexadecanoyl-sn-glycerol 3-phosphate [cytosol] → ADP [cytosol] + H+ [cytosol] + Phosphate [cytosol] + 1,2-dihexadecanoyl-sn-glycerol 3-phosphate [periplasm] | several | - | WP_013176707.1 or WP_013179007.1 | -
Phosphatidate transport via ABC system (n-C16:1, periplasm) | ATP [cytosol] + H2O [cytosol] + 1,2-dihexadec-9-enoyl-sn-glycerol 3-phosphate [cytosol] → ADP [cytosol] + H+ [cytosol] + Phosphate [cytosol] + 1,2-dihexadec-9-enoyl-sn-glycerol 3-phosphate [periplasm] | several | - | WP_013176707.1 or WP_013179007.1 | -
Phosphatidate transport via ABC system (n-C18:0, periplasm) | ATP [cytosol] + H2O [cytosol] + 1,2-dioctadecanoyl-sn-glycerol 3-phosphate [cytosol] → ADP [cytosol] + H+ [cytosol] + Phosphate [cytosol] + 1,2-dioctadecanoyl-sn-glycerol 3-phosphate [periplasm] | several | - | WP_013176707.1 or WP_013179007.1 | -
Phosphatidate transport via ABC system (n-C18:1, periplasm) | ATP [cytosol] + H2O [cytosol] + 1,2-dioctadec-11-enoyl-sn-glycerol 3-phosphate [cytosol] → ADP [cytosol] + H+ [cytosol] + Phosphate [cytosol] + 1,2-dioctadec-11-enoyl-sn-glycerol 3-phosphate [periplasm] | several | - | WP_013176707.1 or WP_013179007.1 | -
Phenylacetic acid transport via sodium symport MSF | Sodium [periplasm] + Phenylacetic acid [periplasm] ⇌ Sodium [cytosol] + Phenylacetic acid [cytosol] | several | - | - | -
Phosphatidylethanolamine transport via ABC system (n-C12:0, periplasm) | ATP [cytosol] + H2O [cytosol] + Phosphatidylethanolamine (didodecanoyl, n-C12:0) [cytosol] → ADP [cytosol] + H+ [cytosol] + Phosphate [cytosol] + Phosphatidylethanolamine (didodecanoyl, n-C12:0) [periplasm] | several | - | WP_013176707.1 or WP_013179007.1 | -
Phosphatidylethanolamine transport via ABC system (n-C14:0, periplasm) | ATP [cytosol] + H2O [cytosol] + Phosphatidylethanolamine (ditetradecanoyl, n-C14:0) [cytosol] → ADP [cytosol] + H+ [cytosol] + Phosphate [cytosol] + Phosphatidylethanolamine (ditetradecanoyl, n-C14:0) [periplasm] | several | - | WP_013176707.1 or WP_013179007.1 | -
Phosphatidylethanolamine transport via ABC system (n-C14:1, periplasm) | ATP [cytosol] + H2O [cytosol] + Phosphatidylethanolamine (ditetradec-7-enoyl, n-C14:1) [cytosol] → ADP [cytosol] + H+ [cytosol] + Phosphate [cytosol] + Phosphatidylethanolamine (ditetradec-7-enoyl, n-C14:1) [periplasm] | several | - | WP_013176707.1 or WP_013179007.1 | -
Phosphatidylethanolamine transport via ABC system (n-C16:0, periplasm) | ATP [cytosol] + H2O [cytosol] + Phosphatidylethanolamine (dihexadecanoyl, n-C16:0) [cytosol] → ADP [cytosol] + H+ [cytosol] + Phosphate [cytosol] + Phosphatidylethanolamine (dihexadecanoyl, n-C16:0) [periplasm] | several | - | WP_013176707.1 or WP_013179007.1 | -
Phosphatidylethanolamine transport via ABC system (n-C18:0, periplasm) | ATP [cytosol] + H2O [cytosol] + Phosphatidylethanolamine (dioctadecanoyl, n-C18:0) [cytosol] → ADP [cytosol] + H+ [cytosol] + Phosphate [cytosol] + Phosphatidylethanolamine (dioctadecanoyl, n-C18:0) [periplasm] | several | - | WP_013176707.1 or WP_013179007.1 | -
Phosphatidylethanolamine transport via ABC system (n-C18:1, periplasm) | ATP [cytosol] + H2O [cytosol] + Phosphatidylethanolamine (dioctadec-11-enoyl, n-C18:1) [cytosol] → ADP [cytosol] + H+ [cytosol] + Phosphate [cytosol] + Phosphatidylethanolamine (dioctadec-11-enoyl, n-C18:1) [periplasm] | several | - | WP_013176707.1 or WP_013179007.1 | -
Phosphatidylglycerol transport via ABC system (n-C14:0, periplasm) | ATP [cytosol] + H2O [cytosol] + Phosphatidylglycerol (ditetradecanoyl, n-C14:0) [cytosol] → ADP [cytosol] + H+ [cytosol] + Phosphate [cytosol] + Phosphatidylglycerol (ditetradecanoyl, n-C14:0) [periplasm] | several | - | WP_013176707.1 or WP_013179007.1 | -
Phosphatidylglycerol transport via ABC system (n-C18:0, periplasm) | ATP [cytosol] + H2O [cytosol] + Phosphatidylglycerol (dioctadecanoyl, n-C18:0) [cytosol] → ADP [cytosol] + H+ [cytosol] + Phosphate [cytosol] + Phosphatidylglycerol (dioctadecanoyl, n-C18:0) [periplasm] | several | - | WP_013176707.1 or WP_013179007.1 | -
Phosphatidylglycerophosphate transport via ABC system (n-C16:1, periplasm) | ATP [cytosol] + H2O [cytosol] + Phosphatidylglycerophosphate (dihexadec-9-enoyl, n-C16:1) [cytosol] → ADP [cytosol] + H+ [cytosol] + Phosphate [cytosol] + Phosphatidylglycerophosphate (dihexadec-9-enoyl, n-C16:1) [periplasm] | several | - | WP_013176707.1 or WP_013179007.1 | -
Phosphatidylglycerophosphate transport via ABC system (n-C18:1, periplasm) | ATP [cytosol] + H2O [cytosol] + Phosphatidylglycerophosphate (dioctadec-11-enoyl, n-C18:1) [cytosol] → ADP [cytosol] + H+ [cytosol] + Phosphate [cytosol] + Phosphatidylglycerophosphate (dioctadec-11-enoyl, n-C18:1) [periplasm] | several | - | WP_013176707.1 or WP_013179007.1 | -
H+/Propionate symporter (periplasm) | H+ [periplasm] + Propionate (n-C3:0) [periplasm] → H+ [cytosol] + Propionate (n-C3:0) [cytosol] | several | - | WP_013176775.1 | -
Na+/Propionate symporter (periplasm) | Sodium [periplasm] + Propionate (n-C3:0) [periplasm] → Sodium [cytosol] + Propionate (n-C3:0) [cytosol] | several | - | WP_013176775.1 | -
L-proline transport via ABC system (periplasm) | ATP [cytosol] + H2O [cytosol] + L-Proline [periplasm] → ADP [cytosol] + H+ [cytosol] + Phosphate [cytosol] + L-Proline [cytosol] | several | - | WP_013178491.1 and WP_013178494.1 and WP_041947239.1 and WP_049773087.1 | -
L-proline reversible transport via proton symport (periplasm) | H+ [periplasm] + L-Proline [periplasm] ⇌ H+ [cytosol] + L-Proline [cytosol] | several | - | - | -
Putrescine transport via ABC system (periplasm) | ATP [cytosol] + H2O [cytosol] + Putrescine [periplasm] → ADP [cytosol] + H+ [cytosol] + Phosphate [cytosol] + Putrescine [cytosol] | several | 3.6.3.31 | WP_013176646.1 and WP_013178936.1 and WP_013178937.1 and WP_013178939.1 | -
Pyruvate reversible transport via proton symport (periplasm) | H+ [periplasm] + Pyruvate [periplasm] ⇌ H+ [cytosol] + Pyruvate [cytosol] | several | - | WP_013176775.1 | -
Pyruvate transport via sodium symport | Sodium [periplasm] + Pyruvate [periplasm] → Sodium [cytosol] + Pyruvate [cytosol] | several | - | WP_013176775.1 | -
D-ribose transport via ABC system (periplasm) | ATP [cytosol] + H2O [cytosol] + D-Ribose [periplasm] → ADP [cytosol] + H+ [cytosol] + Phosphate [cytosol] + D-Ribose [cytosol] | several | 3.6.3.17 | WP_013177639.1 or (WP_013178182.1 and WP_083770876.1 and WP_083770914.1) | -
Salmochelin S4 transport via ABC system periplasm | ATP [cytosol] + H2O [cytosol] + Salmochelin-S4 [cytosol] → ADP [cytosol] + H+ [cytosol] + Phosphate [cytosol] + Salmochelin-S4 [periplasm] | several | - | WP_013177022.1 | -
L-valine transport via ABC system (periplasm) | ATP [cytosol] + H2O [cytosol] + L-Valine [periplasm] → ADP [cytosol] + H+ [cytosol] + Phosphate [cytosol] + L-Valine [cytosol] | several | - | (WP_013178491.1 and WP_013178494.1 and WP_041947239.1 and WP_049773087.1) or (WP_013177089.1 and WP_013178365.1 and WP_013178367.1 and WP_013178831.1 and WP_041947604.1) | -
L-valine reversible transport via proton symport (periplasm) | H+ [periplasm] + L-Valine [periplasm] ⇌ H+ [cytosol] + L-Valine [cytosol] | several | - | - | -
D-xylose transport via ABC system (periplasm) | ATP [cytosol] + H2O [cytosol] + D-Xylose [periplasm] → ADP [cytosol] + H+ [cytosol] + Phosphate [cytosol] + D-Xylose [cytosol] | several | - | WP_013177741.1 and WP_013177742.1 and WP_013177974.1 | -
L-cysteine uptake via ABC system (periplasm) | ATP [cytosol] + H2O [cytosol] + L-Cysteine [periplasm] → ADP [cytosol] + L-Cysteine [cytosol] + H+ [cytosol] + Phosphate [cytosol] | several | 3.6.3.21 | - | -
L-cysteine export via facilitated transport | L-Cysteine [cytosol] → L-Cysteine [periplasm] | several | - | WP_041947489.1 | -
Glutathione export via ABC system (cytoplasm to periplasm) | ATP [cytosol] + Reduced glutathione [cytosol] + H2O [cytosol] → ADP [cytosol] + H+ [cytosol] + Phosphate [cytosol] + Reduced glutathione [periplasm] | several | - | WP_013178821.1 | -
Reduced glutathione via ABC system (periplasm) | ATP [cytosol] + H2O [cytosol] + Reduced glutathione [periplasm] → ADP [cytosol] + Reduced glutathione [cytosol] + H+ [cytosol] + Phosphate [cytosol] | several | - | - | -
Spermidine transport via ABC system (periplasm) | ATP [cytosol] + H2O [cytosol] + Spermidine [periplasm] → ADP [cytosol] + H+ [cytosol] + Phosphate [cytosol] + Spermidine [cytosol] | several | 3.6.3.31 | WP_013176646.1 and WP_013178936.1 and WP_013178937.1 and WP_013178939.1 | -
Spermidine transport out via proton antiport (periplasm) | Spermidine [cytosol] + H+ [periplasm] → H+ [cytosol] + Spermidine [periplasm] | several | - | - | -

Subsystem: Transport, Inner Membrane